(R)-pantothenate biosynthesis in Vibrio genomosp. F10

Class: Cofactor biosynthesis. Proteins placed by automatic annotation (unreviewed entries).

Sub-pathway: (R)-pantoate from 3-methyl-2-oxobutanoate
Step 1 of 2: 3-methyl-2-oxobutanoate hydroxymethyltransferase (EC 2.1.2.11). Genes: panB (A6E14_04930, A0A1B9R2C5)
  (6R)-5,10-methylene-5,6,7,8-tetrahydrofolate + 3-methyl-2-oxobutanoate + H2O = 2-dehydropantoate + (6S)-5,6,7,8-tetrahydrofolate [RHEA:11824]
Step 2 of 2: 2-dehydropantoate 2-reductase (EC 1.1.1.169). Genes: A6E14_01960 (A0A1B9QYC2)
  (R)-pantoate + NADP(+) = 2-dehydropantoate + NADPH + H(+) [RHEA:16233]

Sub-pathway: (R)-pantothenate from (R)-pantoate and beta-alanine
Step 1 of 1: pantoate--beta-alanine ligase (AMP-forming) (EC 6.3.2.1). Genes: panC (A6E14_04925, A0A1B9R2C3)
  (R)-pantoate + beta-alanine + ATP = (R)-pantothenate + AMP + diphosphate + H(+) [RHEA:10912]
